Ubiquinone biosynthesis in Escherichia coli K-12 sub MG1655

Genome GCF_000005845.2 (Gammaproteobacteria); 7 of 9 orthologous groups present.

- UbiC, Chorismate lyase (COG3161; EC 4.1.3.40): b4039 (NP_418463.4, 165 aa)
- UbiA, 4-hydroxybenzoate polyprenyltransferase (COG0382; EC 2.5.1.39): b4040 (NP_418464.1, 290 aa)
- UbiD, 3-polyprenyl-4-hydroxybenzoate decarboxylase catalytic subunit (COG0043; EC 4.1.1.98): b3843 (NP_418285.1, 497 aa)
- UbiX, 3-polyprenyl-4-hydroxybenzoate decarboxylase partner subunit (COG0163; EC 2.5.1.129): b2311 (NP_416814.1, 189 aa)
- UbiH, 2-polyprenyl-6-methoxyphenol hydroxylase (COG0654; EC 1.14.13.240): b0347 (NP_414881.1, 554 aa), b0662 (NP_415195.1, 391 aa), b2906 (NP_417382.1, 400 aa), b2907 (NP_417383.1, 392 aa)
- AarF, Probable protein kinase of UbiI (COG0661): b3625 (NP_418082.1, 232 aa), b3835 (NP_418279.1, 546 aa)
- UbiG, 2-polyprenyl-6-hydroxyphenol methylase (COG2227; EC 2.1.1.222): b1137 (NP_415655.1, 221 aa), b2232 (NP_416735.1, 240 aa)
Not found in this genome: COQ7 (COG2941), COQ4 (COG5031)
